Pathway: Propanoate metabolism - Vibrio cyclitrophicus
KEGG pathway vcc00640
Organism: Vibrio cyclitrophicus (Prokaryotes > Bacteria > other Gammaproteobacteria > Vibrio)
The steps and any description are KEGG's general ones. This genome's genes are matched to them by orthology.
Class: Metabolism > Carbohydrate metabolism

[Methylcitrate cycle (module M00982, complete in this genome)]
Step 1: Oxaloacetate + Propanoyl-CoA <=> 2-Methylcitrate. 2-Methylcitrate + CoA <=> Propanoyl-CoA + Oxaloacetate + H2O (R00931, EC 2.3.3.5). Catalysed by 2-methylcitrate synthase: prpC (FAZ90_06835).
Step 2: 2-Methylcitrate => 2-Methyl-trans-aconitate. 2-Methylcitrate <=> 2-Methyl-trans-aconitate + H2O (R11263, EC 4.2.1.117). Catalysed by 2-methylcitrate dehydratase (2-methyl-trans-aconitate forming): acnD (FAZ90_06840).
Step 3: 2-Methyl-trans-aconitate <=> (Z)-But-2-ene-1,2,3-tricarboxylate (R11264, EC 5.3.3.-). Catalysed by 2-methylaconitate isomerase: prpF (FAZ90_06845).
Step 4: (Z)-But-2-ene-1,2,3-tricarboxylate <=> (2S,3R)-3-Hydroxybutane-1,2,3-tricarboxylate. (2S,3R)-3-Hydroxybutane-1,2,3-tricarboxylate <=> (Z)-But-2-ene-1,2,3-tricarboxylate + H2O (R04425, EC 4.2.1.99). Catalysed by aconitate hydratase 2 / 2-methylisocitrate dehydratase: acnB (FAZ90_02905).
Step 5: (2S,3R)-3-Hydroxybutane-1,2,3-tricarboxylate <=> Succinate. (2S,3R)-3-Hydroxybutane-1,2,3-tricarboxylate <=> Pyruvate + Succinate (R00409, EC 4.1.3.30). Catalysed by methylisocitrate lyase: prpB (FAZ90_06830).
Step 6: Succinate => Fumarate. Quinone + Succinate <=> Hydroquinone + Fumarate (R02164, EC 1.3.5.1). Catalysed by succinate dehydrogenase flavoprotein subunit: sdhA (FAZ90_04355); succinate dehydrogenase iron-sulfur subunit: FAZ90_04360; succinate dehydrogenase cytochrome b subunit: sdhC (FAZ90_04345); succinate dehydrogenase membrane anchor subunit: sdhD (FAZ90_04350); succinate dehydrogenase flavoprotein subunit: frdA (FAZ90_13715); succinate dehydrogenase iron-sulfur subunit: FAZ90_13720; succinate dehydrogenase subunit C: frdC (FAZ90_13725); succinate dehydrogenase subunit D: frdD (FAZ90_13730).
Step 7: Fumarate => (S)-Malate. (S)-Malate <=> Fumarate + H2O (R01082, EC 4.2.1.2). Catalysed by fumarate hydratase, class I: FAZ90_08915; fumarate hydratase, class II: FAZ90_00950.
Step 8: (S)-Malate => Oxaloacetate. (S)-Malate + NAD+ <=> Oxaloacetate + NADH + H+ (R00342, EC 1.1.1.37). Catalysed by malate dehydrogenase: mdh (FAZ90_13130).

[Further reactions]
  Propenoyl-CoA <=> 3-Hydroxypropionyl-CoA. 3-Hydroxypropionyl-CoA <=> Propenoyl-CoA + H2O (R03045, EC 4.2.1.17). Catalysed by 3-hydroxyacyl-CoA dehydrogenase / enoyl-CoA hydratase / 3-hydroxybutyryl-CoA epimerase: fadJ (FAZ90_10685); 3-hydroxyacyl-CoA dehydrogenase / enoyl-CoA hydratase / 3-hydroxybutyryl-CoA epimerase / enoyl-CoA isomerase: fadB (FAZ90_00085).
  Propanoyl-CoA <=> Propionyladenylate. Propionyladenylate + CoA <=> AMP + Propanoyl-CoA (R00926, EC 6.2.1.1, 6.2.1.17). Catalysed by acetyl-CoA synthetase: acs (FAZ90_00925); propionyl-CoA synthetase: FAZ90_06850.
  Propionyladenylate <=> Propanoate. ATP + Propanoate <=> Diphosphate + Propionyladenylate (R01354, EC 6.2.1.1, 6.2.1.17). Catalysed by acetyl-CoA synthetase: acs; propionyl-CoA synthetase: FAZ90_06850.
  Propanoyl phosphate <=> Propanoyl-CoA. Propanoyl-CoA + Orthophosphate <=> Propanoyl phosphate + CoA (R00921, EC 2.3.1.8). Catalysed by phosphate acetyltransferase: pta (FAZ90_19615); phosphate acetyltransferase: FAZ90_05005.
  2-Oxobutanoate <=> Propanoyl-CoA. 2-Oxobutanoate + CoA <=> Propanoyl-CoA + Formate (R06987, EC 2.3.1.54). Catalysed by formate C-acetyltransferase: pflB (FAZ90_05275).
  Enzyme N6-(dihydrolipoyl)lysine => Enzyme N6-(lipoyl)lysine. Enzyme N6-(dihydrolipoyl)lysine + NAD+ <=> Enzyme N6-(lipoyl)lysine + NADH + H+ (R07618, EC 1.8.1.4). Catalysed by dihydrolipoyl dehydrogenase: FAZ90_01225, lpdA (FAZ90_02820).
  Propanoate <=> Propanoyl phosphate. ATP + Propanoate <=> ADP + Propanoyl phosphate (R01353, EC 2.7.2.1). Catalysed by acetate kinase: FAZ90_20105, FAZ90_05010.
  Propenoyl-CoA => Propanoyl-CoA. Propanoyl-CoA + NADP+ <=> Propenoyl-CoA + NADPH + H+ (R00919, EC 1.3.1.-). Catalysed by acrylyl-CoA reductase (NADPH): FAZ90_00075.
  Acetyl-CoA => Malonyl-CoA. ATP + Acetyl-CoA + HCO3- <=> ADP + Orthophosphate + Malonyl-CoA (R00742, EC 6.4.1.2). Catalysed by acetyl-CoA carboxylase, biotin carboxylase subunit: accC (FAZ90_00910); acetyl-CoA carboxylase carboxyl transferase subunit alpha: accA (FAZ90_03910); acetyl-CoA carboxylase carboxyl transferase subunit beta: FAZ90_04600; acetyl-CoA carboxylase biotin carboxyl carrier protein: FAZ90_00915.
  Succinate <=> Succinyl-CoA. ATP + Succinate + CoA <=> ADP + Orthophosphate + Succinyl-CoA (R00405, EC 6.2.1.5). Catalysed by succinyl-CoA synthetase alpha subunit: sucD (FAZ90_04380); succinyl-CoA synthetase beta subunit: sucC (FAZ90_04375).
  Glycerone phosphate => Methylglyoxal. Glycerone phosphate <=> Methylglyoxal + Orthophosphate (R01016, EC 4.2.3.3). Catalysed by methylglyoxal synthase: FAZ90_15730.
  Methylglyoxal => Hydroxyacetone. Methylglyoxal + NADPH + H+ <=> Hydroxyacetone + NADP+ (R02528, EC 1.1.1.-). Catalysed by NADP-dependent alcohol dehydrogenase: FAZ90_20740.

[Modules complete in this genome]
  Methylcitrate cycle (M00982)
